Organism: Thermoactinomyces daqus. Proteins placed by automatic annotation (unreviewed entries).

Sub-pathway: L-alanine and anthranilate from L-kynurenine
Step 1 of 1: kynureninase (EC 3.7.1.3). Genes: kynU (H1164_01690, A0A7W2AHE6)
  3-hydroxy-L-kynurenine + H2O = 3-hydroxyanthranilate + L-alanine + H(+) [RHEA:25143]
  L-kynurenine + H2O = anthranilate + L-alanine + H(+) [RHEA:16813]

Pathway: L-kynurenine degradation (amino-acid degradation) in Thermoactinomyces daqus.
